Protein modification > protein folding > protein folding catalyst (Cyclophilin)
Allium sativum, MapMan bin assignment (PLAZA 5.0)

Identifier: 18.13.1
Parent bin: Protein modification > protein folding

Genes assigned to this bin (28):
- Asa1G01868
- Asa1G02263
- Asa1G02264
- Asa2G05235
- Asa4G00500
- Asa4G01101
- Asa4G04692
- Asa4G05073
- Asa4G05074
- Asa4G05075
- Asa4G05568
- Asa4G06380
- Asa5G03680
- Asa6G03542
- Asa6G05103
- Asa6G06608
- Asa7G02908
- Asa7G03279
- Asa7G04405
- Asa7G05323
- Asa7G06389
- Asa7G06841
- Asa8G00929
- Asa8G00932
- Asa8G00937
- Asa8G03535
- Asa8G05785
- Asa8G05799
